Organism: Homo sapiens
Evidence: text mining, prediction, high-throughput screens or automatic expansion of pathway diagrams; not curated as such by hand

Text-mined or predicted regulation:
Transcription factors without a cited paper, each regulates transcription of [this gene product]: ATF2, BCL11A, CBX2, MYOD1, SIX2 [ReMap, DoRothEA confidence D]; CEBPA, CTCF, E2F4, EGR1, FOXA1, HNF4A, PRDM14 [PAZAR, DoRothEA confidence D]

Target: VASH2
Identifier: Q86V25
Protein name: Tubulinyl-Tyr carboxypeptidase 2